Organism: Mus musculus (translated from human by orthology)
Evidence: text mining, prediction, high-throughput screens or automatic expansion of pathway diagrams; not curated as such by hand

Text-mined or predicted regulation:
- Gata3 (Trans-acting T-cell-specific transcription factor GATA-3) induces transcription of [this gene product] [ExTRI; PMID 22848398]
- Transcription factors without a cited paper, each regulates transcription of [this gene product]: Batf, Ccnt2, Fosl1, Gata1, Hmgn3 [ENCODE-proximal]; Cebpa, Spi1 [ARACNe-GTEx, PAZAR, DoRothEA confidence D]; Crem, E2f5, Irf2, Irf9, Klf13, [this gene product], Mbd2, Mynn, Neurod1, Nfe2l2, Nr4a1, Smad1, Tcf3, Tfdp1, Thap1, Zkscan1, Znf639, Znf740 [ReMap, DoRothEA confidence D]; Ctcf [ENCODE-distal, PAZAR, DoRothEA confidence D]; E2f6 [ENCODE-distal, ReMap, DoRothEA confidence D]; Egr1, Ets1, Hnf4a, Prdm14 [PAZAR, DoRothEA confidence D]; Ep300, Irf1, Max, Rad21 [ENCODE-distal]; Fli1 [ARACNe-GTEx, RegNetwork, TRED, DoRothEA confidence D]; Klf1 [HOCOMOCO, ReMap, DoRothEA confidence C]; Srebf1 [JASPAR, ReMap, DoRothEA confidence C]; Tal1 [ARACNe-GTEx, ENCODE-proximal, PAZAR, DoRothEA confidence D]; Zbtb7a [ENCODE-distal, ENCODE-proximal, ReMap, DoRothEA confidence D]

Target: Lyl1
Identifier: P27792
Protein name: Protein lyl-1